Organism: Glycine max
Source: MapMan bin assignment (MapMan store resource 533)

Alpha (5):
LOC100788193, LOC100817238, LOC100810333, LOC100815664, LOC100813490

Beta (12):
BMY2, glyma.13g305200, LOC100778885, LOC100781423, LOC100781448, LOC100784912, LOC100786079, LOC100787580, LOC100807365, LOC100818063, LOC547684, LOC547931

MapMan bin: Carbohydrate metabolism > starch metabolism > degradation > hydrolysis and phosphorolysis > amylase activities
Identifier: 3.2.3.3.1
Parent bin: Carbohydrate metabolism > starch metabolism > degradation > hydrolysis and phosphorolysis
Child terms with annotated genes: Carbohydrate metabolism > starch metabolism > degradation > hydrolysis and phosphorolysis > amylase activities > alpha amylase (5); Carbohydrate metabolism > starch metabolism > degradation > hydrolysis and phosphorolysis > amylase activities > beta amylase (12)
